# KEL
Organism: Homo sapiens
Evidence: text mining, prediction, high-throughput screens or automatic expansion of pathway diagrams; not curated as such by hand
Identifier: P23276
Protein name: Kell blood group glycoprotein

Text-mined or predicted regulation:
- SP1 (Transcription factor Sp1) represses transcription of KEL [ExTRI, TFactS, TRRD, DoRothEA confidence D; PMID 11336649]
- SP3 (Transcription factor Sp3) induces transcription of KEL [ExTRI; PMID 11336649]
- Transcription factors without a cited paper, each regulates transcription of KEL: CTCF, EGR1, FOS, SOX2, SPI1, STAT1, TFAP2C [PAZAR, DoRothEA confidence D]; FOXA1 [ENCODE-distal]; GATA1, TAL1 [ENCODE-proximal]; TP53 [HOCOMOCO, JASPAR, PAZAR, DoRothEA confidence C]